Pathway: Glyoxylate and dicarboxylate metabolism - Stegodyphus dumicola
KEGG pathway sdm00630
Organism: Stegodyphus dumicola (Eukaryotes > Animals > other Arthropods > Chelicerates)
Derived from the reference map by orthology, which does not show that the pathway is active here.
Class: Metabolism > Carbohydrate metabolism

## Propanoyl-CoA metabolism, propanoyl-CoA => succinyl-CoA (module M00741, complete in this genome)
1) Propanoyl-CoA => (S)-Methylmalonyl-CoA. ATP + Propanoyl-CoA + HCO3- <=> ADP + Orthophosphate + (S)-Methylmalonyl-CoA (R01859, EC 6.4.1.3). Catalysed by propionyl-CoA carboxylase alpha subunit: 118195613; propionyl-CoA carboxylase beta subunit: LOC118196811 (118196811).
2) (S)-Methylmalonyl-CoA => (R)-Methylmalonyl-CoA. (R)-Methylmalonyl-CoA <=> (S)-Methylmalonyl-CoA (R02765, EC 5.1.99.1). Catalysed by methylmalonyl-CoA/ethylmalonyl-CoA epimerase: 118195429.
3) (R)-Methylmalonyl-CoA <=> Succinyl-CoA (R00833, EC 5.4.99.2). Catalysed by methylmalonyl-CoA mutase: 118193909.

## Photorespiration (module M00532, partly present)
1) D-Ribulose 1,5-bisphosphate => 2-Phosphoglycolate + 3-Phospho-D-glycerate. Reaction R03140. No gene is listed for this step.
2) 2-Phosphoglycolate => Glycolate. 2-Phosphoglycolate + H2O <=> Glycolate + Orthophosphate (R01334, EC 3.1.3.18). Catalysed by phosphoglycolate phosphatase: 118194040.
3) Glycolate + Oxygen <=> Glyoxylate + Hydrogen peroxide (R00475, EC 1.1.3.15). Catalysed by (S)-2-hydroxy-acid oxidase: 118200142, 118189158, 118201189, 118202182, 118203367, 118192621, 118206145, 118196621, 118196675, 118196868, 118186291.
4) Hydrogen peroxide => Oxygen. 2 Hydrogen peroxide <=> Oxygen + 2 H2O (R00009, EC 1.11.1.6). Catalysed by catalase: Cat (118192549).
5) From the product of step 3: Glyoxylate + L-Glutamate => 2-Oxoglutarate + Glycine. Glycine + 2-Oxoglutarate <=> Glyoxylate + L-Glutamate (R00372, EC 2.6.1.44). Catalysed by alanine-glyoxylate transaminase / serine-glyoxylate transaminase / serine-pyruvate transaminase: Agxt (118182994).
- Alternative to step 5: Glyoxylate => Glycine. L-Alanine + Glyoxylate <=> Pyruvate + Glycine (R00369, EC 2.6.1.44). Catalysed by alanine-glyoxylate transaminase / serine-glyoxylate transaminase / serine-pyruvate transaminase: Agxt.
6) Glycine => L-Serine. 5,10-Methylenetetrahydrofolate + Glycine + H2O <=> Tetrahydrofolate + L-Serine (R00945, EC 2.1.2.1). Catalysed by glycine hydroxymethyltransferase: 118189068, 118180680, 118185018, Shmt (118196785).
7) L-Serine + Glyoxylate <=> Hydroxypyruvate + Glycine (R00588, EC 2.6.1.45). Catalysed by alanine-glyoxylate transaminase / serine-glyoxylate transaminase / serine-pyruvate transaminase: Agxt.
8) Hydroxypyruvate => D-Glycerate. D-Glycerate + NAD+ <=> Hydroxypyruvate + NADH + H+ (R01388, EC 1.1.1.81). Catalysed by glyoxylate/hydroxypyruvate reductase: LOC118200866 (118200866), LOC118183819 (118183819), LOC118195579 (118195579), LOC118199965 (118199965). Alternatively: D-Glycerate + NADP+ <=> Hydroxypyruvate + NADPH + H+ (R01392, EC 1.1.1.79, 1.1.1.81). Catalysed by glyoxylate/hydroxypyruvate reductase: LOC118200866, LOC118183819, LOC118195579, LOC118199965.
9) D-Glycerate => 3-Phospho-D-glycerate. Reaction R01514. No gene is listed for this step.
10) From the product of step 7: Glycine => Ammonia. Glycine + Tetrahydrofolate + NAD+ <=> 5,10-Methylenetetrahydrofolate + Ammonia + CO2 + NADH + H+ (R01221, EC 1.4.1.27). Catalysed by glycine cleavage system P protein (glycine dehydrogenase): 118185722; dihydrolipoyl dehydrogenase: 118197087; glycine cleavage system T protein (aminomethyltransferase): LOC118201490 (118201490); glycine cleavage system H protein: ppl (118182346).

## Glyoxylate cycle (module M00012, partly present)
1) Acetyl-CoA + Oxaloacetate <=> Citrate. Citrate + CoA <=> Acetyl-CoA + H2O + Oxaloacetate (R00351, EC 2.3.3.1). Catalysed by citrate synthase: 118193169, kdn (118195540).
2) Citrate <=> cis-Aconitate. Citrate <=> cis-Aconitate + H2O (R01325, EC 4.2.1.3). Catalysed by aconitate hydratase: LOC118190728 (118190728), LOC118185482 (118185482).
3) cis-Aconitate <=> Isocitrate. Isocitrate <=> cis-Aconitate + H2O (R01900, EC 4.2.1.3). Catalysed by aconitate hydratase: LOC118190728, LOC118185482.
4) Isocitrate => Glyoxylate. Reaction R00479. No gene is listed for this step.
5) Acetyl-CoA + Glyoxylate => (S)-Malate. Reaction R00472 or R00473 then R10612. No gene is listed for this step.
6) (S)-Malate <=> Oxaloacetate. (S)-Malate + NAD+ <=> Oxaloacetate + NADH + H+ (R00342, EC 1.1.1.37). Catalysed by malate dehydrogenase: Mdh1 (118185743); malate dehydrogenase: 118192135.

## Further reactions
- Acetyl-CoA => Acetoacetyl-CoA. 2 Acetyl-CoA <=> CoA + Acetoacetyl-CoA (R00238, EC 2.3.1.9). Catalysed by acetyl-CoA C-acetyltransferase: Acat1 (118189473), 118195526.
- (2S)-Ethylmalonyl-CoA <=> (2R)-Ethylmalonyl-CoA (R09979, EC 5.1.99.1). Catalysed by methylmalonyl-CoA/ethylmalonyl-CoA epimerase: 118195429.
- Glycolate <=> Glyoxylate. Glycolate + NADP+ <=> Glyoxylate + NADPH + H+ (R00465, EC 1.1.1.79). Catalysed by glyoxylate/hydroxypyruvate reductase: LOC118200866, LOC118183819, LOC118195579, LOC118199965.
- L-Glutamate => L-Glutamine. ATP + L-Glutamate + Ammonia <=> ADP + Orthophosphate + L-Glutamine (R00253, EC 6.3.1.2). Catalysed by glutamine synthetase: 118188552, 118201922, 118186821.
- Hydroxypyruvate <=> 2-Hydroxy-3-oxopropanoate (R01394, EC 5.3.1.22). Catalysed by hydroxypyruvate isomerase: Gip (118197108).
- D-Glycerate => 2-Phospho-D-glycerate. D-Glycerate + ATP <=> 2-Phospho-D-glycerate + ADP (R08572, EC 2.7.1.165). Catalysed by glycerate 2-kinase: 118196196.
- Acetate => Acetyl-CoA. ATP + Acetate + CoA <=> AMP + Diphosphate + Acetyl-CoA (R00235, EC 6.2.1.1). Catalysed by acetyl-CoA synthetase: LOC118205469 (118205469), LOC118195810 (118195810), LOC118199882 (118199882).
- 4-Hydroxy-2-oxoglutarate <=> Pyruvate + Glyoxylate (R00470, EC 4.1.3.16). Catalysed by 4-hydroxy-2-oxoglutarate aldolase: 118202582.

## Modules complete in this genome
- Propanoyl-CoA metabolism, propanoyl-CoA => succinyl-CoA (M00741)
- Glycine cleavage system (M00621)
